A KEGG organism pathway
Organism: Achromobacter deleyi (Prokaryotes > Bacteria > Betaproteobacteria > Achromobacter)
Projected from a reference pathway through KEGG orthologs, so not all of it need apply to this organism.

## Interactions and regulation (reference wiring, genes placed by orthology)
  Key: -> activation, -| inhibition, => induced expression, =| repressed expression, --- binding, -+- dissociation, ..> indirect effect, -/- lost interaction, ... state change.
  HLG70_02535 [ampC] -| beta-Lactam antibiotics
  beta-Lactam antibiotics -| HLG70_22255 [mrcA]/HLG70_11825 [mrcA]; mrdA; HLG70_17945 [ftsI]; the complex of HLG70_18365 [acrB] group (HLG70_18365 [acrB], HLG70_01030 [acrB], HLG70_02240 [acrB], HLG70_10475 [acrB]) + HLG70_18370 [acrA] group (HLG70_18370 [acrA], HLG70_01025 [acrA], HLG70_02235 [acrA], HLG70_10480 [acrA]) + adeC group (adeC, HLG70_19450 [tolC], HLG70_25655 [oprM], HLG70_01035 [oprM], HLG70_02245 [oprM])
  beta-Lactam antibiotics -> HLG70_19575 [ampG] (indirect effect)
  HLG70_19575 [ampG] -> nagZ (indirect effect)

## Genes
  HLG70_19575: muropeptide transporter [K08218]
  nagZ (HLG70_02260): beta-N-acetylhexosaminidase [K01207; EC 3.2.1.52]
  HLG70_02535: beta-lactamase [K01467; EC 3.5.2.6]
  HLG70_11055: TetR/AcrR family transcriptional regulator [K18130]
  HLG70_18370: efflux RND transporter periplasmic adaptor subunit [K03585]
  HLG70_01025: efflux RND transporter periplasmic adaptor subunit [K03585]
  HLG70_02235: efflux RND transporter periplasmic adaptor subunit [K03585]
  HLG70_10480: efflux RND transporter periplasmic adaptor subunit [K03585]
  HLG70_18365: efflux RND transporter permease subunit [K18138]
  HLG70_01030: multidrug efflux RND transporter permease subunit [K18138]
  HLG70_02240: multidrug efflux RND transporter permease subunit [K18138]
  HLG70_10475: efflux RND transporter permease subunit [K18138]
  HLG70_25655: efflux transporter outer membrane subunit [K18139]
  HLG70_01035: efflux transporter outer membrane subunit [K18139]
  HLG70_02245: efflux transporter outer membrane subunit [K18139]
  adeC (HLG70_10470): AdeC/AdeK/OprM family multidrug efflux complex outer membrane factor [K18139]
  HLG70_19450: TolC family outer membrane protein [K12340]
  HLG70_22255: PBP1A family penicillin-binding protein [K05366; EC 2.4.99.28, 3.4.16.4]
  HLG70_11825: PBP1A family penicillin-binding protein [K05366; EC 2.4.99.28, 3.4.16.4]
  mrdA (HLG70_23135): penicillin-binding protein 2 [K05515; EC 3.4.16.4]
  HLG70_17945: penicillin-binding protein 2 [K03587; EC 3.4.16.4]

The pathway described above: beta-Lactam resistance - Achromobacter deleyi
KEGG pathway ady01501
Class: Human Diseases > Drug resistance: antimicrobial

The beta-lactam antibiotics are the most widely used group of antibiotics, which exert their effect by interfering with the structural crosslinking of peptidoglycans in bacterial cell walls. Over the past decades, a rapid increase in the number of beta-lactam-resistant clinical isolates is observed. Bacterial resistance to beta-lactam antibiotics can be achieved by any of the following strategies: producing inactivating enzymes called beta-lactamases, altering the beta-lactam targets of penicillin-binding proteins (PBPs), reducing transport of beta-lactams into the periplasmic space via changes in porins, and using the mechanisms for exclusion of beta-lactams by way of efflux pumps. Resistance may result from intrinsic properties of organisms, through gene mutations, and through plasmid- and transposon-specified genes.
